A KEGG organism pathway
Organism: Rickettsia lanei HLP 7421
Genes are placed on KEGG's reference pathway by orthology. The organism may not use every step.
Only part of this genome's gene assignments is listed here.

## Reactions
UDP-2,3-bis(3-hydroxytetradecanoyl)glucosamine + Lipid X => Lipid A disaccharide. UDP-2,3-bis(3-hydroxytetradecanoyl)glucosamine + Lipid X <=> UDP + Lipid A disaccharide (R04606, EC 2.4.1.182). Catalysed by lipid-A-disaccharide synthase: lpxB (ACHBLB_04875).
Lipid A disaccharide => 2,3,2'3'-Tetrakis(3-hydroxytetradecanoyl)-D-glucosaminyl-1,6-beta-D-glucosamine 1,4'-bisphosphate. ATP + Lipid A disaccharide <=> ADP + 2,3,2'3'-Tetrakis(3-hydroxytetradecanoyl)-D-glucosaminyl-1,6-beta-D-glucosamine 1,4'-bisphosphate (R04657, EC 2.7.1.130). Catalysed by tetraacyldisaccharide 4'-kinase: lpxK (ACHBLB_01015).

Name of this pathway: Lipopolysaccharide biosynthesis - Rickettsia lanei HLP 7421
KEGG pathway rld00540
Class: Metabolism > Glycan biosynthesis and metabolism
